Organism: Helianthus annuus
Source: MapMan bin assignment (PLAZA 5.0)

Genes assigned to this bin (1):
- HanXRQChr17g0540771

MapMan bin: Photosynthesis > photophosphorylation > cytochrome b6/f complex > assembly > CCB cytochrome b6 maturation system (system IV) > assembly factor (CCB3)
Identifier: 1.1.2.9.1.3
Parent bin: Photosynthesis > photophosphorylation > cytochrome b6/f complex > assembly > CCB cytochrome b6 maturation system (system IV)
